L-arginine biosynthesis in Alkalicaulis satelles

Class: Amino-acid biosynthesis. Proteins placed by automatic annotation (unreviewed entries).

Sub-pathway: N(2)-acetyl-L-ornithine from L-glutamate
Step 2 of 4: acetylglutamate kinase (EC 2.7.2.8). Genes: F1654_12775 (A0A5M6Z9B6)
  N-acetyl-L-glutamate + ATP = N-acetyl-L-glutamyl 5-phosphate + ADP [RHEA:14629]
Step 3 of 4: N-acetyl-gamma-glutamyl-phosphate reductase (EC 1.2.1.38). Genes: argC (F1654_12770, A0A5M6ZAI3)
  N-acetyl-L-glutamate 5-semialdehyde + phosphate + NADP(+) = N-acetyl-L-glutamyl 5-phosphate + NADPH + H(+) [RHEA:21588]
Step 4 of 4: acetylornithine transaminase (EC 2.6.1.11). Genes: argD (F1654_02635, A0A5M6ZJC9)
  N(2)-acetyl-L-ornithine + 2-oxoglutarate = N-acetyl-L-glutamate 5-semialdehyde + L-glutamate [RHEA:18049]

Sub-pathway: carbamoyl phosphate from bicarbonate
Step 1 of 1: carbamoyl-phosphate synthase (glutamine-hydrolyzing) (EC 6.3.5.5). Genes: carA (F1654_08220, A0A5M6ZJ49)
  hydrogencarbonate + L-glutamine + 2 ATP + H2O = carbamoyl phosphate + L-glutamate + 2 ADP + phosphate + 2 H(+) [RHEA:18633]
  L-glutamine + H2O = L-glutamate + NH4(+) [RHEA:15889]
Step 1 of 1: carbamoyl-phosphate synthase (glutamine-hydrolyzing) (EC 6.3.5.5); carbamoyl-phosphate synthase (ammonia) (EC 6.3.4.16). Genes: carB (F1654_08195, A0A5M6ZGC8)
  hydrogencarbonate + L-glutamine + 2 ATP + H2O = carbamoyl phosphate + L-glutamate + 2 ADP + phosphate + 2 H(+) [RHEA:18633]
  hydrogencarbonate + NH4(+) + 2 ATP = carbamoyl phosphate + 2 ADP + phosphate + 2 H(+) [RHEA:18029]

Sub-pathway: L-arginine from L-ornithine and carbamoyl phosphate
Step 2 of 3: argininosuccinate synthase (EC 6.3.4.5). Genes: argG (F1654_06090, A0A5M6ZI51)
  L-citrulline + L-aspartate + ATP = 2-(N(omega)-L-arginino)succinate + AMP + diphosphate + H(+) [RHEA:10932]
Step 3 of 3: argininosuccinate lyase (EC 4.3.2.1). Genes: argH (F1654_06970, A0A5M6ZMM8)
  2-(N(omega)-L-arginino)succinate = fumarate + L-arginine [RHEA:24020]

Not placed at a step:
Member: N-acetylornithine carbamoyltransferase (EC 2.1.3.9). Genes: argF' (F1654_12780, A0A5M6Z8H6)
  N(2)-acetyl-L-ornithine + carbamoyl phosphate = N(2)-acetyl-L-citrulline + phosphate + H(+) [RHEA:18609]
